Pathway: Tyrosine metabolism - Brevundimonas diminuta
KEGG pathway bdm00350
Organism: Brevundimonas diminuta (Prokaryotes > Bacteria > Alphaproteobacteria > Brevundimonas)
Derived from the reference map by orthology, which does not show that the pathway is active here.
Class: Metabolism > Amino acid metabolism

## Tyrosine degradation, tyrosine => homogentisate (module M00044, partly present)
1. L-Tyrosine <=> 3-(4-Hydroxyphenyl)pyruvate. L-Tyrosine + 2-Oxoglutarate <=> 3-(4-Hydroxyphenyl)pyruvate + L-Glutamate (R00734, EC 2.6.1.1, 2.6.1.9). Catalysed by aspartate aminotransferase: EQG53_10695; histidinol-phosphate aminotransferase: EQG53_01645.
2. 3-(4-Hydroxyphenyl)pyruvate => Homogentisate. 3-(4-Hydroxyphenyl)pyruvate + Oxygen <=> Homogentisate + CO2 (R02521, EC 1.13.11.27). Catalysed by 4-hydroxyphenylpyruvate dioxygenase: hppD (EQG53_05890).
3. Homogentisate => 4-Maleylacetoacetate. Homogentisate + Oxygen <=> 4-Maleylacetoacetate (R02519, EC 1.13.11.5). Catalysed by homogentisate 1,2-dioxygenase: EQG53_00775.
4. 4-Maleylacetoacetate <=> 4-Fumarylacetoacetate (R03181, EC 5.2.1.2). Catalysed by maleylacetoacetate isomerase: maiA (EQG53_03535).
5. 4-Fumarylacetoacetate => Acetoacetate + Fumarate. Acetoacetate + Fumarate <=> 4-Fumarylacetoacetate + H2O (R01364, EC 3.7.1.2). Catalysed by fumarylacetoacetate (FAA) hydrolase: EQG53_05865.

## Further reactions
* 5-Carboxymethyl-2-hydroxymuconate <=> 5-Carboxy-2-oxohept-3-enedioate (R04379, EC 5.3.3.10). Catalysed by 5-carboxymethyl-2-hydroxymuconate isomerase: EQG53_10325.
* 3-Fumarylpyruvate => Pyruvate + Fumarate. 3-Fumarylpyruvate + H2O <=> Fumarate + Pyruvate (R01085, EC 3.7.1.20). Catalysed by fumarylpyruvate hydrolase: EQG53_03540.
* Succinate semialdehyde => Succinate. Succinate semialdehyde + NAD+ + H2O <=> Succinate + NADH + H+ (R00713, EC 1.2.1.16). Catalysed by succinate-semialdehyde dehydrogenase / glutarate-semialdehyde dehydrogenase: EQG53_12330, EQG53_00090.
* Succinate semialdehyde => Succinate. Succinate semialdehyde + NADP+ + H2O <=> Succinate + NADPH + H+ (R00714, EC 1.2.1.16, 1.2.1.79). Catalysed by succinate-semialdehyde dehydrogenase / glutarate-semialdehyde dehydrogenase: EQG53_12330, EQG53_00090.
* 3,4-Dihydroxyphenylethyleneglycol <=> 3,4-Dihydroxymandelaldehyde. 3,4-Dihydroxyphenylethyleneglycol + NAD+ <=> 3,4-Dihydroxymandelaldehyde + NADH + H+ (R04880, EC 1.1.1.1). Catalysed by S-(hydroxymethyl)glutathione dehydrogenase / alcohol dehydrogenase: EQG53_00205; alcohol dehydrogenase, propanol-preferring: adhP (EQG53_07215).
